Organism: Burkholderia dolosa. Proteins placed by automatic annotation (unreviewed entries).

Sub-pathway: betaine from betaine aldehyde
Step 1 of 1: betaine-aldehyde dehydrogenase (EC 1.2.1.8); choline dehydrogenase (EC 1.1.99.1). Genes: betA (I6K02_23615, A0A892I9A8)
  betaine aldehyde + NAD(+) + H2O = glycine betaine + NADH + 2 H(+) [RHEA:15305]
  choline + A = betaine aldehyde + AH2 [RHEA:17433]
Step 1 of 1: betaine-aldehyde dehydrogenase (EC 1.2.1.8). Genes: betB (I6K02_23620, A0A892IE75)
  betaine aldehyde + NAD(+) + H2O = glycine betaine + NADH + 2 H(+) [RHEA:15305]
  betaine aldehyde + NADP(+) + H2O = glycine betaine + NADPH + 2 H(+) [RHEA:30067]

Not placed at a step:
Other members. Genes: betI (I6K02_23625, A0A892IBK1)

Pathway: betaine biosynthesis via choline pathway (amine and polyamine biosynthesis) in Burkholderia dolosa.
